Organism: Flavobacterium alkalisoli. Proteins placed by automatic annotation (unreviewed entries).

Sub-pathway: CMP-3-deoxy-D-manno-octulosonate from 3-deoxy-D-manno-octulosonate and CTP
Step 1 of 1: 3-deoxy-manno-octulosonate cytidylyltransferase (EC 2.7.7.38). Genes: kdsB (FUA48_14635, A0A5B9FWV3)
  3-deoxy-alpha-D-manno-oct-2-ulosonate + CTP = CMP-3-deoxy-beta-D-manno-octulosonate + diphosphate [RHEA:23448]

Pathway: CMP-3-deoxy-D-manno-octulosonate biosynthesis (nucleotide-sugar biosynthesis) in Flavobacterium alkalisoli.
